Aminoacyl-tRNA synthetases in Nitrososphaera viennensis EN76

Genome GCF_000698785.1 (Nitrososphaerota); 21 of 26 orthologous groups present.

- AlaS, Alanyl-tRNA synthetase (COG0013; EC 6.1.1.7): NVIE_RS06890 (WP_075054620.1, 313 aa), NVIE_RS14365 (WP_075055870.1, 917 aa)
  tRNA(Ala) + L-alanine + ATP = L-alanyl-tRNA(Ala) + AMP + diphosphate
- AsnS, Aspartyl/asparaginyl-tRNA synthetase (COG0017; EC 6.1.1.22): NVIE_RS01685 (WP_075053735.1, 431 aa), NVIE_RS06855 (WP_227717518.1, 447 aa), NVIE_RS12435 (WP_075055541.1, 432 aa)
  tRNA(Asn) + L-asparagine + ATP = L-asparaginyl-tRNA(Asn) + AMP + diphosphate + H(+)
- ArgS, Arginyl-tRNA synthetase (COG0018; EC 6.1.1.19): NVIE_RS12230 (WP_075055503.1, 642 aa)
  tRNA(Arg) + L-arginine + ATP = L-arginyl-tRNA(Arg) + AMP + diphosphate
- CysS, Cysteinyl-tRNA synthetase (COG0215; EC 6.1.1.16): NVIE_RS01600 (WP_075053720.1, 368 aa), NVIE_RS10780 (WP_075055247.1, 469 aa)
  tRNA(Cys) + L-cysteine + ATP = L-cysteinyl-tRNA(Cys) + AMP + diphosphate
- GatA, Asp-tRNAAsn/Glu-tRNAGln amidotransferase A subunit or related amidase (COG0154; EC 6.3.5.7): NVIE_RS06845 (WP_075054614.1, 478 aa), NVIE_RS07715 (WP_075054748.1, 477 aa)
  L-glutamyl-tRNA(Gln) + L-glutamine + ATP + H2O = L-glutaminyl-tRNA(Gln) + L-glutamate + ADP + phosphate + H(+)
- GatB, Asp-tRNAAsn/Glu-tRNAGln amidotransferase B subunit (COG0064): NVIE_RS06840 (WP_227717517.1, 479 aa)
- GatC, Asp-tRNAAsn/Glu-tRNAGln amidotransferase C subunit (COG0721): NVIE_RS06850 (WP_075054615.1, 90 aa)
- GRS1, Glycyl-tRNA synthetase (COG0423; EC 6.1.1.14): NVIE_RS13145 (WP_075055665.1, 493 aa)
  tRNA(Gly) + glycine + ATP = glycyl-tRNA(Gly) + AMP + diphosphate
- HisS, Histidyl-tRNA synthetase (COG0124; EC 6.1.1.21): NVIE_RS01365 (WP_227717426.1, 425 aa)
  tRNA(His) + L-histidine + ATP = L-histidyl-tRNA(His) + AMP + diphosphate + H(+)
- IleS, Isoleucyl-tRNA synthetase (COG0060; EC 6.1.1.5): NVIE_RS12170 (WP_075055491.1, 1082 aa)
  tRNA(Ile) + L-isoleucine + ATP = L-isoleucyl-tRNA(Ile) + AMP + diphosphate
- LeuS, Leucyl-tRNA synthetase (COG0495; EC 6.1.1.4): NVIE_RS14370 (WP_075055871.1, 967 aa)
  tRNA(Leu) + L-leucine + ATP = L-leucyl-tRNA(Leu) + AMP + diphosphate
- LysS, Lysyl-tRNA synthetase (class I) (COG1384; EC 6.1.1.6): NVIE_RS07110 (WP_075054656.1, 548 aa)
  tRNA(Lys) + L-lysine + ATP = L-lysyl-tRNA(Lys) + AMP + diphosphate
- MetG, Methionyl-tRNA synthetase (COG0143; EC 6.1.1.10): NVIE_RS10760 (WP_075055244.1, 558 aa)
  tRNA(Met) + L-methionine + ATP = L-methionyl-tRNA(Met) + AMP + diphosphate
- PheS, Phenylalanyl-tRNA synthetase alpha subunit (COG0016; EC 6.1.1.20): NVIE_RS00205 (WP_075053477.1, 497 aa)
  tRNA(Phe) + L-phenylalanine + ATP = L-phenylalanyl-tRNA(Phe) + AMP + diphosphate + H(+)
- PheT, Phenylalanyl-tRNA synthetase beta subunit (COG0072; EC 6.1.1.20): NVIE_RS00210 (WP_075053478.1, 555 aa)
  tRNA(Phe) + L-phenylalanine + ATP = L-phenylalanyl-tRNA(Phe) + AMP + diphosphate + H(+)
- ProS, Prolyl-tRNA synthetase (COG0442; EC 6.1.1.15): NVIE_RS01570 (WP_075053715.1, 490 aa)
  tRNA(Pro) + L-proline + ATP = L-prolyl-tRNA(Pro) + AMP + diphosphate
- SerS, Seryl-tRNA synthetase (COG0172; EC 6.1.1.11): NVIE_RS02225 (WP_075053824.1, 426 aa)
  (1) tRNA(Ser) + L-serine + ATP = L-seryl-tRNA(Ser) + AMP + diphosphate + H(+). (2) tRNA(Sec) + L-serine + ATP = L-seryl-tRNA(Sec) + AMP + diphosphate + H(+)
- TrpS, Tryptophanyl-tRNA synthetase (COG0180; EC 6.1.1.2): NVIE_RS00200 (WP_075053476.1, 390 aa)
  tRNA(Trp) + L-tryptophan + ATP = L-tryptophyl-tRNA(Trp) + AMP + diphosphate + H(+)
- TyrS, Tyrosyl-tRNA synthetase (COG0162; EC 6.1.1.1): NVIE_RS13510 (WP_075055722.1, 348 aa)
  tRNA(Tyr) + L-tyrosine + ATP = L-tyrosyl-tRNA(Tyr) + AMP + diphosphate + H(+)
- ThrS, Threonyl-tRNA synthetase (COG0441; EC 6.1.1.3): NVIE_RS08225 (WP_075054834.1, 633 aa)
  tRNA(Thr) + L-threonine + ATP = L-threonyl-tRNA(Thr) + AMP + diphosphate + H(+)
- ValS, Valyl-tRNA synthetase (COG0525; EC 6.1.1.9): NVIE_RS11200 (WP_075055326.1, 790 aa)
  tRNA(Val) + L-valine + ATP = L-valyl-tRNA(Val) + AMP + diphosphate
Not found in this genome: AspS (COG0173), GlyS (COG0751), GlyQ (COG0752), LysU (COG1190), SepRS (COG2024)
